Pentose and glucuronate interconversions - Pseudarthrobacter sulfonivorans
KEGG pathway psul00040
Organism: Pseudarthrobacter sulfonivorans (Prokaryotes > Bacteria > Actinomycetota > Pseudarthrobacter)
Genes are placed on KEGG's reference pathway by orthology. The organism may not use every step.
Class: Metabolism > Carbohydrate metabolism

[Glucuronate degradation, glucuronate => pyruvate + glyceraldehyde-3P (module M00061, complete in this genome)]
(1) D-Glucuronate <=> D-Fructuronate (R01482, EC 5.3.1.12). Catalysed by glucuronate isomerase: AU252_07655.
(2) D-Fructuronate <=> D-Mannonate. D-Mannonate + NAD+ <=> D-Fructuronate + NADH + H+ (R02454, EC 1.1.1.57). Catalysed by fructuronate reductase: AU252_07650.
(3) D-Mannonate <=> 2-Dehydro-3-deoxy-D-gluconate. D-Mannonate <=> 2-Dehydro-3-deoxy-D-gluconate + H2O (R05606, EC 4.2.1.8). Catalysed by mannonate dehydratase: AU252_07640.
(4) 2-Dehydro-3-deoxy-D-gluconate <=> 2-Dehydro-3-deoxy-6-phospho-D-gluconate. ATP + 2-Dehydro-3-deoxy-D-gluconate <=> ADP + 2-Dehydro-3-deoxy-6-phospho-D-gluconate (R01541, EC 2.7.1.45). Catalysed by 2-dehydro-3-deoxygluconokinase: AU252_14185, AU252_16245.
(5) 2-Dehydro-3-deoxy-6-phospho-D-gluconate <=> Pyruvate + D-Glyceraldehyde 3-phosphate. 2-Dehydro-3-deoxy-6-phospho-D-gluconate <=> D-Glyceraldehyde 3-phosphate + Pyruvate (R05605, EC 4.1.2.14). Catalysed by 2-dehydro-3-deoxyphosphogluconate aldolase / (4S)-4-hydroxy-2-oxoglutarate aldolase: AU252_14180, AU252_16240.

[Further reactions]
UDP-glucose <=> UDP-glucuronate. UDP-glucose + H2O + 2 NAD+ <=> UDP-glucuronate + 2 NADH + 2 H+ (R00286, EC 1.1.1.22). Catalysed by UDPglucose 6-dehydrogenase: AU252_15470, AU252_04710.
Xylitol <=> D-Xylulose. Xylitol + NAD+ <=> D-Xylulose + NADH + H+ (R01896, EC 1.1.1.14). Catalysed by L-iditol 2-dehydrogenase: AU252_01730, AU252_13535.
D-Xylulose <=> D-Xylulose 5-phosphate. ATP + D-Xylulose <=> ADP + D-Xylulose 5-phosphate (R01639, EC 2.7.1.17). Catalysed by xylulokinase: AU252_01725, AU252_22395.
D-Glucose 1-phosphate => UDP-glucose. UTP + D-Glucose 1-phosphate <=> Diphosphate + UDP-glucose (R00289, EC 2.7.7.9). Catalysed by UTP--glucose-1-phosphate uridylyltransferase: AU252_15450, AU252_17490.
D-Galacturonate <=> D-Tagaturonate (R01983, EC 5.3.1.12). Catalysed by glucuronate isomerase: AU252_07655.
L-Xylulose <=> L-Xylulose 1-phosphate. ATP + L-Xylulose <=> ADP + L-Xylulose 1-phosphate (R01902, EC 2.7.1.5). Catalysed by rhamnulokinase: AU252_14790.
L-Xylulose <=> L-Lyxose (R01906, EC 5.3.1.-). Catalysed by L-rhamnose isomerase / sugar isomerase: AU252_14780.
D-Xylose => D-Xylonolactone. D-Xylose + NAD+ <=> D-Xylonolactone + NADH + H+ (R01429, EC 1.1.1.121, 1.1.1.175). Catalysed by D-xylose 1-dehydrogenase (NADP+, D-xylono-1,5-lactone-forming): AU252_12955.
D-Xylose => D-Xylonolactone. D-Xylose + NADP+ <=> D-Xylonolactone + NADPH + H+ (R01430, EC 1.1.1.179). Catalysed by D-xylose 1-dehydrogenase (NADP+, D-xylono-1,5-lactone-forming): AU252_12955.
D-Xylose <=> D-Xylulose (R01432, EC 5.3.1.5). Catalysed by xylose isomerase: AU252_22390.
Xylitol => D-Xylose. Xylitol + Oxygen <=> D-Xylose + Hydrogen peroxide (R07152, EC 1.1.3.41). Catalysed by alditol oxidase: AU252_22385, AU252_13120.
2-Dehydro-3-deoxy-D-gluconate <=> (4S)-4,6-Dihydroxy-2,5-dioxohexanoate. 2-Dehydro-3-deoxy-D-gluconate + NAD+ <=> (4S)-4,6-Dihydroxy-2,5-dioxohexanoate + NADH + H+ (R01542, EC 1.1.1.127). Catalysed by 2-dehydro-3-deoxy-D-gluconate 5-dehydrogenase: AU252_16235.
D-Ribulose 5-phosphate <=> D-Xylulose 5-phosphate (R01529, EC 5.1.3.1). Catalysed by ribulose-phosphate 3-epimerase: AU252_02005, AU252_12920.
D-Ribulose <=> D-Ribulose 5-phosphate. ATP + D-Ribulose <=> ADP + D-Ribulose 5-phosphate (R01526, EC 2.7.1.16). Catalysed by L-ribulokinase: AU252_22370.
L-Arabinose <=> L-Ribulose (R01761, EC 5.3.1.4). Catalysed by L-arabinose isomerase: AU252_22360.
L-Ribulose <=> L-Ribulose 5-phosphate. ATP + L-Ribulose <=> ADP + L-Ribulose 5-phosphate (R02439, EC 2.7.1.16). Catalysed by L-ribulokinase: AU252_22370.
L-Ribulose 5-phosphate <=> D-Xylulose 5-phosphate (R05850, EC 5.1.3.4). Catalysed by L-ribulose-5-phosphate 4-epimerase: AU252_22365.

[Modules complete in this genome]
Glucuronate degradation, glucuronate => pyruvate + glyceraldehyde-3P (M00061)
